Arginine biosynthesis in Saccharomyces cerevisiae S288C
Subsystem of ecYeastGEM_batch (ecModels, model), a genome-scale metabolic model of Saccharomyces cerevisiae S288C. It holds 34 reactions and 16 genes.

1. acetylglutamate kinase (No1)
   ATP [mitochondrion] + N-acetyl-L-glutamate [mitochondrion] + 3.6075e-05 prot_Q01217 [cytoplasm] → ADP [mitochondrion] + N-acetyl-L-gamma-glutamyl phosphate [mitochondrion]
   Genes: ARG56 [YER069W]

2. N-acetyl-g-glutamyl-phosphate reductase (No1)
   H+ [mitochondrion] + N-acetyl-L-gamma-glutamyl phosphate [mitochondrion] + NADPH [mitochondrion] + 3.6075e-05 prot_Q01217 [cytoplasm] → 2-acetamido-5-oxopentanoate [mitochondrion] + NADP(+) [mitochondrion] + phosphate [mitochondrion]
   Genes: ARG56 [YER069W]

3. acteylornithine transaminase (No1)
   2-acetamido-5-oxopentanoate [mitochondrion] + L-glutamate [mitochondrion] + 0.00017921 prot_P18544 [cytoplasm] → 2-oxoglutarate [mitochondrion] + N(2)-acetyl-L-ornithine [mitochondrion]
   Genes: ARG8 [YOL140W]

4. L-alanine transaminase (No1)
   2-oxoglutarate [mitochondrion] + L-alanine [mitochondrion] + 4.5612e-05 prot_P52893 [cytoplasm] → L-glutamate [mitochondrion] + pyruvate [mitochondrion]
   Genes: ALT1 [YLR089C]

5. aspartate transaminase (No1)
   L-glutamate [mitochondrion] + oxaloacetate [mitochondrion] + 4.8393e-07 prot_Q01802 [cytoplasm] → 2-oxoglutarate [mitochondrion] + L-aspartate [mitochondrion]
   Genes: AAT1 [YKL106W]

6. L-erythro-4-hydroxyglutamate:2-oxoglutarate aminotransferase (No1)
   2-oxoglutarate [mitochondrion] + erythro-4-hydroxy-L-glutamic acid [mitochondrion] + 8.6266e-07 prot_Q01802 [cytoplasm] → 4-hydroxy-2-oxoglutarate [mitochondrion] + L-glutamate [mitochondrion]
   Genes: AAT1 [YKL106W]

7. N-acteylglutamate synthase (arm)
   acetyl-CoA + L-glutamate → pmet_r_0761  (mitochondrion)
   Genes: ARG2 [YJL071W] or ARG7 [YMR062C]

8. N-acteylglutamate synthase (No1)
   pmet_r_0761 [mitochondrion] + 0.0012626 prot_P40360 [cytoplasm] → CoA [mitochondrion] + H+ [mitochondrion] + N-acetyl-L-glutamate [mitochondrion]
   Genes: ARG2 [YJL071W]

9. N-acteylglutamate synthase (reversible) (arm)
   CoA + H+ + N-acetyl-L-glutamate → pmet_r_0761_REV  (mitochondrion)
   Genes: ARG2 [YJL071W] or ARG7 [YMR062C]

10. N-acteylglutamate synthase (reversible) (No1)
   0.00035613 prot_P40360 [cytoplasm] + pmet_r_0761_REV [mitochondrion] → acetyl-CoA [mitochondrion] + L-glutamate [mitochondrion]
   Genes: ARG2 [YJL071W]

11. ornithine transacetylase (No1)
   L-glutamate [mitochondrion] + N(2)-acetyl-L-ornithine [mitochondrion] + 1.58329e-05 prot_Q04728 [cytoplasm] → N-acetyl-L-glutamate [mitochondrion] + ornithine [mitochondrion]
   Genes: ARG7 [YMR062C]

12. L-alanine transaminase (reversible) (No1)
   L-glutamate [mitochondrion] + pyruvate [mitochondrion] + 3.215e-05 prot_P52893 [cytoplasm] → 2-oxoglutarate [mitochondrion] + L-alanine [mitochondrion]
   Genes: ALT1 [YLR089C]

13. N-acteylglutamate synthase (reversible) (No2)
   1.3291e-05 prot_Q04728 [cytoplasm] + pmet_r_0761_REV [mitochondrion] → acetyl-CoA [mitochondrion] + L-glutamate [mitochondrion]
   Genes: ARG7 [YMR062C]

14. N-acteylglutamate synthase (No2)
   pmet_r_0761 [mitochondrion] + 0.0012626 prot_Q04728 [cytoplasm] → CoA [mitochondrion] + H+ [mitochondrion] + N-acetyl-L-glutamate [mitochondrion]
   Genes: ARG7 [YMR062C]

15. allophanate hydrolase (No1)
   3 H+ + H2O + urea-1-carboxylic acid + 1.068e-05 prot_P32528 → 2 ammonium + 2 CO2  (cytoplasm)
   Genes: DUR12 [YBR208C]

16. arginase (No1)
   H2O + L-arginine + 0.0010288 prot_P00812 → ornithine + urea  (cytoplasm)
   Genes: CAR1 [YPL111W]

17. ornithine carbamoyltransferase (No1)
   carbamoyl phosphate + ornithine + 3.3875e-06 prot_P05150 → H+ + L-citrulline + phosphate  (cytoplasm)
   Genes: ARG3 [YJL088W]

18. argininosuccinate synthase (No1)
   ATP + L-aspartate + L-citrulline + 1.6101e-05 prot_P22768 → (N(omega)-L-arginino)succinic acid + AMP + diphosphate + H+  (cytoplasm)
   Genes: ARG1 [YOL058W]

19. argininosuccinate lyase (No1)
   (N(omega)-L-arginino)succinic acid + 9.4805e-08 prot_P04076 → fumarate + L-arginine  (cytoplasm)
   Genes: ARG4 [YHR018C]

20. argininosuccinate lyase (reversible) (No1)
   fumarate + L-arginine + 9.4805e-08 prot_P04076 → (N(omega)-L-arginino)succinic acid  (cytoplasm)
   Genes: ARG4 [YHR018C]

21. argininosuccinate synthase (reversible) (No1)
   (N(omega)-L-arginino)succinic acid + AMP + diphosphate + H+ + 1.6101e-05 prot_P22768 → ATP + L-aspartate + L-citrulline  (cytoplasm)
   Genes: ARG1 [YOL058W]

22. aspartate transaminase (No1)
   2-oxoglutarate + L-aspartate + 8.6266e-07 prot_P23542 → L-glutamate + oxaloacetate  (cytoplasm)
   Genes: AAT2 [YLR027C]

23. glutamate dehydrogenase (NAD) (No1)
   H2O + L-glutamate + NAD + 1.1574e-05 prot_P33327 → 2-oxoglutarate + ammonium + H+ + NADH  (cytoplasm)
   Genes: GDH2 [YDL215C]

24. glutamate dehydrogenase (NADP) (arm)
   2-oxoglutarate + ammonium + H+ + NADPH → pmet_r_0471  (cytoplasm)
   Genes: GDH3 [YAL062W] or GDH1 [YOR375C]

25. glutamate dehydrogenase (NADP) (No1)
   pmet_r_0471 + 5.2087e-06 prot_P39708 → H2O + L-glutamate + NADP(+)  (cytoplasm)
   Genes: GDH3 [YAL062W]

26. glutamine synthetase (No1)
   ammonium + ATP + L-glutamate + 5.2709e-06 prot_P32288 → ADP + H+ + L-glutamine + phosphate  (cytoplasm)
   Genes: GLN1 [YPR035W]

27. aspartate transaminase (reversible) (No1)
   L-glutamate + oxaloacetate + 4.8393e-07 prot_P23542 → 2-oxoglutarate + L-aspartate  (cytoplasm)
   Genes: AAT2 [YLR027C]

28. L-erythro-4-hydroxyglutamate:2-oxoglutarate aminotransferase (No1)
   2-oxoglutarate + erythro-4-hydroxy-L-glutamic acid + 8.6266e-07 prot_P23542 → 4-hydroxy-2-oxoglutarate + L-glutamate  (cytoplasm)
   Genes: AAT2 [YLR027C]

29. glutamate dehydrogenase (NADP) (No2)
   pmet_r_0471 + 5.2087e-06 prot_P07262 → H2O + L-glutamate + NADP(+)  (cytoplasm)
   Genes: GDH1 [YOR375C]

30. urea carboxylase (No1)
   ATP + bicarbonate + urea + 1.3177e-06 prot_P32528 → ADP + H+ + phosphate + urea-1-carboxylic acid  (cytoplasm)
   Genes: DUR12 [YBR208C]

31. aspartate transaminase (No1)
   2-oxoglutarate [peroxisome] + L-aspartate [peroxisome] + 8.6266e-07 prot_P23542 [cytoplasm] → L-glutamate [peroxisome] + oxaloacetate [peroxisome]
   Genes: AAT2 [YLR027C]

32. tyrosine transaminase (No1)
   3-(4-hydroxyphenyl)pyruvate [peroxisome] + L-glutamate [peroxisome] + 4.1459e-07 prot_P23542 [cytoplasm] → 2-oxoglutarate [peroxisome] + L-tyrosine [peroxisome]
   Genes: AAT2 [YLR027C]

33. L-erythro-4-hydroxyglutamate:2-oxoglutarate aminotransferase (No1)
   2-oxoglutarate [peroxisome] + erythro-4-hydroxy-L-glutamic acid [peroxisome] + 8.6266e-07 prot_P23542 [cytoplasm] → 4-hydroxy-2-oxoglutarate [peroxisome] + L-glutamate [peroxisome]
   Genes: AAT2 [YLR027C]

34. aspartate transaminase (reversible) (No1)
   L-glutamate [peroxisome] + oxaloacetate [peroxisome] + 4.8393e-07 prot_P23542 [cytoplasm] → 2-oxoglutarate [peroxisome] + L-aspartate [peroxisome]
   Genes: AAT2 [YLR027C]

Genes: ARG56, ARG8, DUR12, CAR1, ARG4, ARG1, AAT2, AAT1, GDH2, GDH3, GDH1, GLN1, ALT1, ARG2, ARG7, ARG3